A KEGG organism pathway
Organism: Sphingobacterium spiritivorum (Prokaryotes > Bacteria > Bacteroidota > Sphingobacterium)
Projected from a reference pathway through KEGG orthologs, so not all of it need apply to this organism.

Reactions
- L-Glutamate => gamma-L-Glutamyl-L-cysteine. ATP + L-Glutamate + L-Cysteine <=> ADP + Orthophosphate + gamma-L-Glutamyl-L-cysteine (R00894, EC 6.3.2.2). Catalysed by glutamate---cysteine ligase / carboxylate-amine ligase: I6J01_16840.
- Glutathione => Glutathione disulfide. Hydrogen peroxide + 2 Glutathione <=> Glutathione disulfide + 2 H2O (R00274, EC 1.11.1.9). Catalysed by glutathione peroxidase: I6J01_12905, I6J01_19445.
- Glutathione => Cys-Gly + L-Glutamate. Glutathione + H2O <=> Cys-Gly + L-Glutamate (R00494, EC 3.4.19.13). Catalysed by gamma-glutamyltranspeptidase / glutathione hydrolase: ggt (I6J01_10105).
- Cys-Gly => Glycine + L-Cysteine. Cys-Gly + H2O <=> L-Cysteine + Glycine (R00899, EC 3.4.11.1, 3.4.13.-). Catalysed by leucyl aminopeptidase: I6J01_16820; dipeptidase D: I6J01_18315.
- Glutathione + L-Amino acid => (5-L-Glutamyl)-L-amino acid + Cys-Gly. Glutathione + L-Amino acid <=> Cys-Gly + (5-L-Glutamyl)-L-amino acid (R01262, EC 2.3.2.2). Catalysed by gamma-glutamyltranspeptidase / glutathione hydrolase: ggt.
- R-S-Glutathione => R-S-Cysteinylglycine + L-Glutamate. R-S-Glutathione + H2O <=> R-S-Cysteinylglycine + L-Glutamate (R03916, EC 2.3.2.2). Catalysed by gamma-glutamyltranspeptidase / glutathione hydrolase: ggt.
- R-S-Cysteinylglycine => S-Substituted L-cysteine + Glycine. R-S-Cysteinylglycine + H2O <=> S-Substituted L-cysteine + Glycine (R04951, EC 3.4.11.1, 3.4.13.-). Catalysed by leucyl aminopeptidase: I6J01_16820; dipeptidase D: I6J01_18315.
- NADP+ => NADPH. Isocitrate + NADP+ <=> 2-Oxoglutarate + CO2 + NADPH + H+ (R00267, EC 1.1.1.42). Catalysed by isocitrate dehydrogenase: I6J01_18250, icd (I6J01_19110).

The pathway described above: Glutathione metabolism - Sphingobacterium spiritivorum
KEGG pathway sspi00480
Class: Metabolism > Metabolism of other amino acids
